AGORA2 Klebsiella oxytoca MGH88: Tryptophan metabolism
Organism: Klebsiella oxytoca MGH88
10 reactions and 14 genes.
Reactions are grouped by the subsystem they have in other AGORA2 strains.

reaction | equation | compartment | EC | gene rule | PMID
ACACT1r: Acetyl Coenzyme A C-Acetyltransferase | 2 Acetyl-CoA ⇌ Acetoacetyl-CoA + CoA | cytoplasm | 2.3.1.9 | Klebsiella_oxytoca_MGH88__.RAST.CDS.128 or Klebsiella_oxytoca_MGH88__.RAST.CDS.739 or Klebsiella_oxytoca_MGH88__.RAST.CDS.796 or Klebsiella_oxytoca_MGH88__.RAST.CDS.1971 or Klebsiella_oxytoca_MGH88__.RAST.CDS.128 or Klebsiella_oxytoca_MGH88__.RAST.CDS.4826 or Klebsiella_oxytoca_MGH88__.RAST.CDS.1971 or Klebsiella_oxytoca_MGH88__.RAST.CDS.4323 or Klebsiella_oxytoca_MGH88__.RAST.CDS.796 or Klebsiella_oxytoca_MGH88__.RAST.CDS.739 | -
ANS: anthranilate synthase | chorismate + L-glutamine → anthranilate + L-glutamate + H+ + Pyruvate | cytoplasm | 4.1.3.27 | Klebsiella_oxytoca_MGH88__.RAST.CDS.4133 and Klebsiella_oxytoca_MGH88__.RAST.CDS.4132 | -
ANPRT: anthranilate phosphoribosyltransferase | anthranilate + 5-Phospho-alpha-D-ribose 1-diphosphate → Diphosphate + N-(5-Phospho-D-ribosyl)anthranilate | cytoplasm | 2.4.2.18 | Klebsiella_oxytoca_MGH88__.RAST.CDS.4132 | -
PRAI: phosphoribosylanthranilate isomerase | N-(5-Phospho-D-ribosyl)anthranilate ⇌ 1-(2-Carboxyphenylamino)-1-deoxy-D-ribulose 5-phosphate | cytoplasm | 5.3.1.24 | Klebsiella_oxytoca_MGH88__.RAST.CDS.4131 | -
IGPS: indole-3-glycerol-phosphate synthase | 1-(2-Carboxyphenylamino)-1-deoxy-D-ribulose 5-phosphate + H+ → C-(3-Indolyl)-glycerol 3-phosphate + CO2 + H2O | cytoplasm | 4.1.1.48 | Klebsiella_oxytoca_MGH88__.RAST.CDS.4131 | -
TRPS1: tryptophan synthase (indoleglycerol phosphate) | C-(3-Indolyl)-glycerol 3-phosphate + L-serine → Glyceraldehyde 3-phosphate + H2O + L-tryptophan | cytoplasm | 4.2.1.20 | (Klebsiella_oxytoca_MGH88__.RAST.CDS.4604 or Klebsiella_oxytoca_MGH88__.RAST.CDS.4130) and (Klebsiella_oxytoca_MGH88__.RAST.CDS.4605 or Klebsiella_oxytoca_MGH88__.RAST.CDS.4129) | -
TRPS3r: (1S,2R)-1-C-(indol-3-yl)glycerol 3-phosphate | C-(3-Indolyl)-glycerol 3-phosphate ⇌ Glyceraldehyde 3-phosphate + Indole | cytoplasm | 4.2.1.20 | (Klebsiella_oxytoca_MGH88__.RAST.CDS.4604 or Klebsiella_oxytoca_MGH88__.RAST.CDS.4130) and (Klebsiella_oxytoca_MGH88__.RAST.CDS.4605 or Klebsiella_oxytoca_MGH88__.RAST.CDS.4129) | -
TRPS2: tryptophan synthase (indole) | Indole + L-serine → H2O + L-tryptophan | cytoplasm | 4.2.1.122, 4.2.1.20 | (Klebsiella_oxytoca_MGH88__.RAST.CDS.4604 or Klebsiella_oxytoca_MGH88__.RAST.CDS.4130) and (Klebsiella_oxytoca_MGH88__.RAST.CDS.4605 or Klebsiella_oxytoca_MGH88__.RAST.CDS.4129) | -
TRPAS2i: Tryptophanase (L-tryptophan) irreversible | H2O + L-tryptophan → Indole + Ammonium + Pyruvate | cytoplasm | - | Klebsiella_oxytoca_MGH88__.RAST.CDS.2378 | -
ANS2: anthranilate synthase 2 | chorismate + Ammonium → anthranilate + H2O + H+ + Pyruvate | cytoplasm | 4.1.3.27 | Klebsiella_oxytoca_MGH88__.RAST.CDS.4133 and Klebsiella_oxytoca_MGH88__.RAST.CDS.4132 | -

Genes: Klebsiella_oxytoca_MGH88__.RAST.CDS.128, Klebsiella_oxytoca_MGH88__.RAST.CDS.739, Klebsiella_oxytoca_MGH88__.RAST.CDS.796, Klebsiella_oxytoca_MGH88__.RAST.CDS.1971, Klebsiella_oxytoca_MGH88__.RAST.CDS.4826, Klebsiella_oxytoca_MGH88__.RAST.CDS.4323, Klebsiella_oxytoca_MGH88__.RAST.CDS.4132, Klebsiella_oxytoca_MGH88__.RAST.CDS.4133, Klebsiella_oxytoca_MGH88__.RAST.CDS.4131, Klebsiella_oxytoca_MGH88__.RAST.CDS.2378, Klebsiella_oxytoca_MGH88__.RAST.CDS.4604, Klebsiella_oxytoca_MGH88__.RAST.CDS.4130, Klebsiella_oxytoca_MGH88__.RAST.CDS.4605, Klebsiella_oxytoca_MGH88__.RAST.CDS.4129